Target: 2310030G06Rik
Organism: Mus musculus (translated from human by orthology)
Identifier: Q9D8L0
Protein name: Uncharacterized protein C11orf52 homolog

Regulation collected from pathway and interaction resources:
Ar (Androgen receptor) regulates transcription of 2310030G06Rik [HTRIdb; PMID 20610535]
E2f4 (Transcription factor E2F4) regulates transcription of 2310030G06Rik [HTRIdb; PMID 17531812]